A KEGG organism pathway
Organism: Notechis scutatus (mainland tiger snake) (Eukaryotes > Animals > Reptiles > Squamata)
The steps and any description are KEGG's general ones. This genome's genes are matched to them by orthology.

Genes:
- DAG1 (113415784): dystroglycan [K06265]
- LAMP1 (113411594): lysosomal-associated membrane protein 1/2 [K06528]
- LAMP2 (113416740): lysosomal-associated membrane protein 1/2 [K06528]
- 113416097: hepatic lectin-like isoform X1 [K06563]
- 113416132: hepatic lectin-like [K06563]
- 113416135: hepatic lectin-like [K06563]
- NRP2 (113415690): neuropilin 2 [K06819]
- MYH10 (113418218): myosin-10 isoform X1 [K10352]
- 113421794: myosin-10-like isoform X1 [K10352]
- MYH11 (113422407): myosin-11 isoform X1 [K10352]
- MYH9 (113432768): myosin-9 isoform X1 [K10352]
- PCDH20 (113415875): protocadherin delta 1 [K16498]
- PCDH9 (113415889): protocadherin delta 1 [K16498]
- PCDH11X (113416731): protocadherin delta 1 [K16498]
- PCDH7 (113417096): protocadherin delta 1 [K16498]
- PCDH1 (113422330): protocadherin delta 1 [K16498]

The pathway described above: Virion - Lassa virus and SFTS virus - Notechis scutatus (mainland tiger snake)
KEGG pathway nss03273
Class: Genetic Information Processing > Information processing in viruses
